Lipid metabolism > galactolipid and sulfolipid biosynthesis > digalactosyldiacylglycerol synthase (DGD)
Phyllostachys edulis, MapMan bin assignment (PLAZA 5.0)

Identifier: 5.3.3
Parent bin: Lipid metabolism > galactolipid and sulfolipid biosynthesis

Genes assigned to this bin (9):
PH02Gene11463, PH02Gene11461, PH02Gene03510, PH02Gene35055, PH02Gene19821, PH02Gene22369, PH02Gene00213, PH02Gene50164, PH02Gene45475
